One subsystem of Minicystis-rosea (paromita98/RECONSTRUCTION-OF-GENOME-SCALE-METABOLIC-MODEL), a genome-scale metabolic model of Minicystis rosea: 10 reactions and 6 genes.

reaction | equation | compartment | EC | gene rule | PMID
hypoxanthine:NAD+ oxidoreductase | H2O + NAD + HYXN <=> H+ + NADH + XAN | cytosol | 1.17.1.4, 1.1.1.204 | NZ_CP016211_1_11431997_11434216 or NZ_CP016211_1_12475762_12473582 or NZ_CP016211_1_14297554_14296148 | -
xanthine:NAD+ oxidoreductase | H2O + NAD + XAN <=> H+ + NADH + Urate | cytosol | 1.17.1.4, 1.1.1.204 | NZ_CP016211_1_11431997_11434216 or NZ_CP016211_1_12475762_12473582 | -
Xanthine:oxygen oxidoreductase | H2O + O2 + XAN => H2O2 + Urate | cytosol | 1.17.3.2, 1.1.3.22 | (NZ_CP016211_1_14296114_14293847 or NZ_CP016211_1_4809858_4812113) and NZ_CP016211_1_14297587_14296199 | -
Hypoxanthine:oxygen oxidoreductase | H2O + O2 + HYXN => H2O2 + XAN | cytosol | 1.17.3.2, 1.1.3.22 | (NZ_CP016211_1_14296114_14293847 or NZ_CP016211_1_4809858_4812113) and NZ_CP016211_1_14297587_14296199 | -
1-methylxanthine:oxygen oxidoreductase | H2O + O2 + 1-Methylxanthine => H2O2 + 1-Methyluric acid | cytosol | 1.17.3.2, 1.1.3.22 | (NZ_CP016211_1_14296114_14293847 or NZ_CP016211_1_4809858_4812113) and NZ_CP016211_1_14297587_14296199 | -
1,7-dimethylxanthine:oxygen oxidoreductase | H2O + O2 + Paraxanthine => H2O2 + 1,7-Dimethyluric acid | cytosol | 1.17.3.2, 1.1.3.22 | (NZ_CP016211_1_14296114_14293847 or NZ_CP016211_1_4809858_4812113) and NZ_CP016211_1_14297587_14296199 | -
3,7-dimethylxanthine:oxygen oxidoreductase | H2O + O2 + Theobromine => H2O2 + 3,7-Dimethyluric acid | cytosol | 1.17.3.2, 1.1.3.22 | (NZ_CP016211_1_14296114_14293847 or NZ_CP016211_1_4809858_4812113) and NZ_CP016211_1_14297587_14296199 | -
7-methylxanthine:oxygen oxidoreductase | H2O + O2 + 7-Methylxanthine => H2O2 + 7-Methyluric acid | cytosol | 1.17.3.2, 1.1.3.22 | (NZ_CP016211_1_14296114_14293847 or NZ_CP016211_1_4809858_4812113) and NZ_CP016211_1_14297587_14296199 | -
6-mercaptopurin:oxygen oxidoreductase | 2 H2O + 2 O2 + Mercaptopurine => 2 H2O2 + 6-Thiourate | cytosol | 1.17.3.2, 1.1.3.22 | (NZ_CP016211_1_14296114_14293847 or NZ_CP016211_1_4809858_4812113) and NZ_CP016211_1_14297587_14296199 | -
4-imidazolone-5-propanoate:oxygen oxidoreductase | H+ + H2O + O2 + 4-Imidazolone-5-propanoate => H2O2 + Hydantoin-propionate | cytosol | 1.17.3.2, 1.1.3.22 | (NZ_CP016211_1_14296114_14293847 or NZ_CP016211_1_4809858_4812113) and NZ_CP016211_1_14297587_14296199 | -

Subsystem: theophylline degradation